Organism: Beta vulgaris subsp. vulgaris
Source: MapMan bin assignment (MapMan store resource 534)

CAK kinase module (3):
bv5_112070_reoj, bv4_081110_sjor, bv8_191650_oceq

Core module (8):
bv1_007610_ciai, bv5_103010_rkhi, bv6_146200_achz, bv7_156920_acju, bv8_183420_smmf, bv9_203780_cfeg, bv_006170_azzk, bv_036770_ottm

MapMan bin: DNA damage response > nucleotide excision repair (NER) > multi-functional TFIIh complex
Identifier: 14.6.3
Parent bin: DNA damage response > nucleotide excision repair (NER)
Child terms with annotated genes: DNA damage response > nucleotide excision repair (NER) > multi-functional TFIIh complex > CAK kinase module (3); DNA damage response > nucleotide excision repair (NER) > multi-functional TFIIh complex > core module (8)
